Organism: Bipolaricaulis sanaerobius (SeqCode). Proteins placed by automatic annotation (unreviewed entries).

Other members. Genes: punA (BARAN1_0250, A0A2X3MJH0)

Pathway: purine nucleoside salvage (purine metabolism) in Bipolaricaulis sanaerobius (SeqCode).
